Organism: Triticum dicoccoides
Source: MapMan bin assignment (PLAZA 5.0)

Genes assigned to this bin (6):
- LOC119311565 (cysteine--tRNA ligase CPS1 homolog, chloroplastic/mitochondrial-like)
- TRIDC4AG055920
- TRIDC1AG059150
- TRIDC1BG026460
- LOC119302872 (cysteine--tRNA ligase CPS1 homolog, chloroplastic/mitochondrial)
- LOC119291736 (cysteine--tRNA ligase CPS1, chloroplastic/mitochondrial-like)

MapMan bin: Protein biosynthesis > aminoacyl-tRNA synthetase activities > cysteine-tRNA ligase
Identifier: 17.2.5
Parent bin: Protein biosynthesis > aminoacyl-tRNA synthetase activities
